Bacterial secretion system - Chryseobacterium carnipullorum
KEGG pathway ccau03070
Organism: Chryseobacterium carnipullorum (Prokaryotes > Bacteria > Bacteroidota > Chryseobacterium)
Genes are placed on KEGG's reference pathway by orthology. The organism may not use every step.
Class: Environmental Information Processing > Membrane transport

Gram-negative bacteria secrete a wide range of proteins whose functions include biogenesis of organelles, such as pilli and flagella, nutrient acquisition, virulence, and efflux of drugs and other toxins. Six distinct secretion systems have been shown to mediate protein export through the inner and outer membranes of Gram-negative bacteria. These pathways are highly conserved throughout the Gram-negative bacterial species. In Gram-positive bacteria, secreted proteins are commonly translocated across the single membrane by the Sec pathway or the two-arginine (Tat) pathway.

Genes:
- secA (EG346_07035): preprotein translocase subunit SecA [K03070; EC 7.4.2.8]
- secE (EG346_09555): preprotein translocase subunit SecE [K03073]
- secG (EG346_00845): preprotein translocase subunit SecG [K03075]
- secY (EG346_03800): preprotein translocase subunit SecY [K03076]
- EG346_18210: signal recognition particle protein [K03106; EC 3.6.5.4]
- ftsY (EG346_10870): fused signal recognition particle receptor [K03110]
- tatA (EG346_03370): sec-independent protein translocase protein TatA [K03116]
- tatC (EG346_17790): sec-independent protein translocase protein TatC [K03118]
- yajC (EG346_09145): preprotein translocase subunit YajC [K03210]
- yidC (EG346_10250): YidC/Oxa1 family membrane protein insertase [K03217]
- secD (EG346_22310): SecD/SecF fusion protein [K12257]
- EG346_06280: TolC family protein [K12340]
- EG346_13820: TolC family protein [K12340]
- EG346_17850: TolC family protein [K12340]
- EG346_18140: TolC family protein [K12340]
- EG346_21095: TolC family protein [K12340]
- EG346_22570: TolC family protein [K12340]
- EG346_24950: TolC family protein [K12340]
